Lipoprotein biosynthesis (diacylglyceryl transfer) in Salinimicrobium sediminis

Class: Protein modification. Proteins placed by automatic annotation (unreviewed entries).

Member: phosphatidylglycerol--prolipoprotein diacylglyceryl transferase (EC 2.5.1.145). Genes: lgt (SAMN06296241_2352, A0A285X670)
  L-cysteinyl-[prolipoprotein] + a 1,2-diacyl-sn-glycero-3-phospho-(1'-sn-glycerol) = an S-1,2-diacyl-sn-glyceryl-L-cysteinyl-[prolipoprotein] + sn-glycerol 1-phosphate + H(+) [RHEA:56712]
